Murein Biosynthesis in Micromonospora nigra DSM 43818
Subsystem of EMBL GEMs Micromonospora nigra DSM 43818, a genome-scale metabolic model of Micromonospora nigra DSM 43818. It holds 11 reactions and 7 genes.
The model file names no subsystems; reactions are grouped by the subsystem or pathway that their identifiers have in BiGG, VMH, KEGG or MetaCyc, so a group may be only a fragment of its pathway.

- H2O + Two linked disacharide pentapeptide and tripeptide murein units (uncrosslinked, middle of chain) => D-Alanine + Two linked disacharide tetrapeptide and tripeptide murein units (uncrosslinked, middle of chain) in the periplasm. Murein D,D-carboxypeptidase (murein5p3p) (periplasm) (EC 3.4.16.4), encoded by WP_091090451.1.
- 2 Undecaprenyl-diphospho-N-acetylmuramoyl-(N-acetylglucosamine)-L-ala-D-glu-meso-2,6-diaminopimeloyl-D-ala-D-ala [cytosol] => 2 H+ [cytosol] + 2 Undecaprenyl diphosphate [cytosol] + Two linked disacharide pentapeptide murein units (uncrosslinked, middle of chain) [periplasm]. Murein polymerizing transglycosylase, encoded by WP_091076667.1 or WP_091078505.1 or WP_091081287.1 or WP_091090457.1 or (WP_091081298.1 and WP_091090457.1).
- Two linked disacharide pentapeptide murein units (uncrosslinked, middle of chain) => D-Alanine + Two disacharide linked murein units, pentapeptide crosslinked tetrapeptide (A2pm->D-ala) (middle of chain) in the periplasm. Murein crosslinking transpeptidase 1A:(A2pm->D-ala) (periplasm), encoded by WP_091081470.1 or WP_091090457.1.
- H2O + Two disacharide linked murein units, pentapeptide crosslinked tetrapeptide (A2pm->D-ala) (middle of chain) => D-Alanine + Two disacharide linked murein units, tetrapeptide corsslinked tetrapeptide (A2pm->D-ala) (middle of chain) in the periplasm. Murein D,D-carboxypeptidase (murein5px4p) (periplasm) (EC 3.4.16.4), encoded by WP_091090451.1.
- Two linked disacharide pentapeptide murein units (uncrosslinked, middle of chain) => D-Alanyl-D-alanine + Two disacharide linked murein units, pentapeptide corsslinked tripeptide (A2pm->A2pm) (middle of chain) in the periplasm. Murein crosslinking transpeptidase 1B:(A2pm->A2pm) (periplasm), encoded by WP_091081470.1 or WP_091090457.1.
- H2O + Two linked disacharide pentapeptide murein units (uncrosslinked, middle of chain) => D-Alanine + Two linked disacharide pentapeptide and tetrapeptide murein units (uncrosslinked, middle of chain) in the periplasm. Murein D,D-carboxypeptidase (murein5p5p) (periplasm) (EC 3.4.16.4), encoded by WP_091090451.1.
- H2O + Two linked disacharide pentapeptide and tetrapeptide murein units (uncrosslinked, middle of chain) => D-Alanine + Two linked disacharide tetrapeptide murein units (uncrosslinked, middle of chain) in the periplasm. Murein D,D-carboxypeptidase (murein5p4p) (periplasm) (EC 3.4.16.4), encoded by WP_091090451.1.
- H2O + Two linked disacharide tetrapeptide murein units (uncrosslinked, middle of chain) => D-Alanine + Two linked disacharide tetrapeptide and tripeptide murein units (uncrosslinked, middle of chain) in the periplasm. Murein L,D-carboxypeptidase (murein4p4p) (periplasm) (EC 3.4.17.13), no gene assigned.
- Undecaprenyl-diphospho-N-acetylmuramoyl-(N-acetylglucosamine)-L-ala-D-glu-meso-2,6-diaminopimeloyl-D-ala-D-ala [cytosol] + Two linked disacharide pentapeptide murein units (uncrosslinked, middle of chain) [periplasm] => H+ [cytosol] + Undecaprenyl diphosphate [cytosol] + Three linked disacharide pentapeptide murein units (uncrosslinked, middle of chain) [periplasm]. Murein polymerizing transglycosylase 2 (three linked units), encoded by WP_091090457.1 or (WP_091081298.1 and WP_091090457.1).
- Three linked disacharide pentapeptide murein units (uncrosslinked, middle of chain) => 2 D-Alanine + Three disacharide linked murein units (pentapeptide crosslinked tetrapeptide (A2pm->D-ala) tetrapeptide corsslinked tetrapeptide (A2pm->D-ala)) (middle of chain) in the periplasm. Murein crosslinking transpeptidase 1A:(A2pm->D-ala) (periplasm), encoded by WP_091081470.1 or WP_091090457.1.
- H2O + Three disacharide linked murein units (pentapeptide crosslinked tetrapeptide (A2pm->D-ala) tetrapeptide corsslinked tetrapeptide (A2pm->D-ala)) (middle of chain) => D-Alanine + Three disacharide linked murein units (tetrapeptide crosslinked tetrapeptide (A2pm->D-ala) & tetrapeptide corsslinked tetrapeptide (A2pm->D-ala)) (middle of chain) in the periplasm. Murein D,D-carboxypeptidase (murein5px4px4p) (periplasm) (EC 3.4.16.4), encoded by WP_091090451.1.